Organism: Paenibacillus lautus. Proteins placed by automatic annotation (unreviewed entries).

Sub-pathway: L-ornithine and urea from L-arginine
Step 1 of 1: arginase (EC 3.5.3.1). Genes: rocF (D5F53_19670, A0A385TP08)
  L-arginine + H2O = urea + L-ornithine [RHEA:20569]

Pathway: urea cycle (nitrogen metabolism) in Paenibacillus lautus.
